RNA biosynthesis > RNA polymerase II-dependent transcription > transcription initiation > TFIIh basal transcription factor complex > core module
Aegilops tauschii, MapMan bin assignment (PLAZA 5.0)

Identifier: 15.3.3.5.1
Parent bin: RNA biosynthesis > RNA polymerase II-dependent transcription > transcription initiation > TFIIh basal transcription factor complex
Child terms with annotated genes: RNA biosynthesis > RNA polymerase II-dependent transcription > transcription initiation > TFIIh basal transcription factor complex > core module > component RAD3/XPD (1); RNA biosynthesis > RNA polymerase II-dependent transcription > transcription initiation > TFIIh basal transcription factor complex > core module > component SSL1 (1); RNA biosynthesis > RNA polymerase II-dependent transcription > transcription initiation > TFIIh basal transcription factor complex > core module > component SSL2/XPB (1); RNA biosynthesis > RNA polymerase II-dependent transcription > transcription initiation > TFIIh basal transcription factor complex > core module > component TFB1 (2); RNA biosynthesis > RNA polymerase II-dependent transcription > transcription initiation > TFIIh basal transcription factor complex > core module > component TFB2 (1); RNA biosynthesis > RNA polymerase II-dependent transcription > transcription initiation > TFIIh basal transcription factor complex > core module > component TFB4 (1)

RNA biosynthesis > RNA polymerase II-dependent transcription > transcription initiation > TFIIh basal transcription factor complex > core module > component RAD3/XPD (1):
- AET1Gv20218200

RNA biosynthesis > RNA polymerase II-dependent transcription > transcription initiation > TFIIh basal transcription factor complex > core module > component SSL1 (1):
- AET2Gv20822100

RNA biosynthesis > RNA polymerase II-dependent transcription > transcription initiation > TFIIh basal transcription factor complex > core module > component SSL2/XPB (1):
- AET3Gv20633300

RNA biosynthesis > RNA polymerase II-dependent transcription > transcription initiation > TFIIh basal transcription factor complex > core module > component TFB1 (2):
AET3Gv20930500, AET7Gv20755800

RNA biosynthesis > RNA polymerase II-dependent transcription > transcription initiation > TFIIh basal transcription factor complex > core module > component TFB2 (1):
- AET2Gv21237500

RNA biosynthesis > RNA polymerase II-dependent transcription > transcription initiation > TFIIh basal transcription factor complex > core module > component TFB4 (1):
AET6Gv20210300
